Organism: Rhodoplanes serenus. Proteins placed by automatic annotation (unreviewed entries).

Sub-pathway: 7,8-dihydroneopterin triphosphate from GTP
Step 1 of 1: GTP cyclohydrolase I (EC 3.5.4.16). Genes: folE_2 (RHODGE_RHODGE_02457, A0A327K684), folE_1 (RHODGE_RHODGE_01949, A0A447CU30)
  GTP + H2O = 7,8-dihydroneopterin 3'-triphosphate + formate + H(+) [RHEA:17473]

Pathway: 7,8-dihydroneopterin triphosphate biosynthesis (cofactor biosynthesis) in Rhodoplanes serenus.
